A KEGG organism pathway
Organism: Zingiber officinale (ginger) (Eukaryotes > Plants > Monocots > Ginger family)
Derived from the reference map by orthology, which does not show that the pathway is active here.

Interactions and regulation (reference wiring, genes placed by orthology):
4-Aminobutanoate is linked to 121992844 [SLC32A] group (121992844 [SLC32A], 121996817 [SLC32A], 121997581 [SLC32A], 122000981 [SLC32A], 122000982 [SLC32A], 122005264 [SLC32A], 122005265 [SLC32A], 122015422 [SLC32A], 122023276 [SLC32A], 122023631 [SLC32A], 122031369 [SLC32A], 122033490 [SLC32A], 122036902 [SLC32A], 122041406 [SLC32A], 122045904 [SLC32A], 122047077 [SLC32A]) (relation type not given).
Glycine is linked to 121992844 [SLC32A] group (relation type not given).

Genes:
122002472: guanine nucleotide-binding protein subunit beta-like [K04536]
122009567: guanine nucleotide-binding protein subunit beta-like [K04536]
122016114: guanine nucleotide-binding protein subunit beta-like [K04536]
122043403: guanine nucleotide-binding protein subunit beta [K04536]
122047934: guanine nucleotide-binding protein subunit beta [K04536]
121992844: amino acid transporter AVT1C-like isoform X1 [K15015]
121996817: amino acid transporter AVT1C-like isoform X1 [K15015]
121997581: amino acid transporter AVT1A-like [K15015]
122000981: amino acid transporter AVT1C-like [K15015]
122000982: amino acid transporter AVT1C-like [K15015]
122005264: amino acid transporter AVT1C-like [K15015]
122005265: amino acid transporter AVT1C-like [K15015]
122015422: amino acid transporter AVT1C-like [K15015]
122023276: amino acid transporter AVT1I-like [K15015]
122023631: amino acid transporter AVT1C-like [K15015]
122031369: amino acid transporter AVT1A-like [K15015]
122033490: amino acid transporter AVT1A-like [K15015]
122036902: amino acid transporter AVT1A-like isoform X1 [K15015]
122041406: amino acid transporter AVT1C-like [K15015]
122045904: amino acid transporter AVT1C-like [K15015]
122047077: amino acid transporter AVT1C-like [K15015]

The pathway described above: Neuroactive ligand signaling - Zingiber officinale (ginger)
KEGG pathway zof04082
Class: Environmental Information Processing > Signaling molecules and interaction
